Organism: Olea europaea
Source: MapMan bin assignment (PLAZA 5.0)

Genes assigned to this bin (10):
Oeu062715.1, Oeu037693.1, Oeu062646.1, Oeu011223.1, Oeu011914.1, Oeu018614.1, Oeu019868.1, Oeu030305.1, Oeu008317.1, Oeu060516.1

MapMan bin: External stimuli response > virus > virus movement > plasmodesmal protein (PDLP)
Identifier: 26.11.1.1
Parent bin: External stimuli response > virus > virus movement
